Nucleotides and nucleic acids in Azospirillum humicireducens SgZ 5
Subsystem of EMBL GEMs Azospirillum humicireducens SgZ 5, a genome-scale metabolic model of Azospirillum humicireducens SgZ 5. It holds 3 reactions and 4 genes.
The model file names no subsystems; reactions are grouped by the subsystem or pathway that their identifiers have in BiGG, VMH, KEGG or MetaCyc, so a group may be only a fragment of its pathway.

- ATP + Deoxycytidine -> ADP + DCMP + H+ in the cytosol. Deoxycytidine kinase (EC 2.7.1.145, 2.7.1.213, 2.7.1.74), no gene assigned.
- ATP + N2-Formyl-N1-(5-phospho-D-ribosyl)glycinamide + L-Glutamine + H2O -> ADP + 2-(Formamido)-N1-(5-phospho-D-ribosyl)acetamidine + L-Glutamate + 2 H+ + Phosphate in the cytosol. Phosphoribosylformylglycinamidine synthase (EC 6.3.5.3), encoded by WP_014246942.1 and WP_014248546.1 and WP_063635140.1.
- ATP + 2-(Formamido)-N1-(5-phospho-D-ribosyl)acetamidine -> ADP + 5-amino-1-(5-phospho-D-ribosyl)imidazole + H+ + Phosphate in the cytosol. Phosphoribosylaminoimidazole synthetase (EC 6.3.3.1), encoded by WP_063634574.1.

Genes: WP_063634574.1, WP_014246942.1, WP_014248546.1, WP_063635140.1